EMBL GEMs Pseudodesulfovibrio aespoeensis Aspo 2: Transport, Outer Membrane Porin
Organism: Pseudodesulfovibrio aespoeensis Aspo 2
52 reactions and 2 genes.
The model file names no subsystems; reactions are grouped by the subsystem or pathway that their identifiers have in BiGG, VMH, KEGG or MetaCyc, so a group may be only a fragment of its pathway.

1. LalaDgluMdapDala (pentapeptide) transport via diffusion (extracellular to periplasm) (4PEPTtex)
   L-alanine-D-glutamate-meso-2,6-diaminoheptanedioate-D-alanine [extracellular space] <=> L-alanine-D-glutamate-meso-2,6-diaminoheptanedioate-D-alanine [periplasm]

2. Acetate transport via diffusion (extracellular to periplasm) (ACtex)
   Acetate [extracellular space] <=> Acetate [periplasm]
   Genes: WP_013513761.1

3. D-alanyl-D-alanine (DalaDala) transport via diffusion (extracellular to periplasm) (ALAALAtex)
   D-Alanyl-D-alanine [extracellular space] <=> D-Alanyl-D-alanine [periplasm]

4. GlcNAc-anhMurNAc transport via diffusion (extracellular to periplasm) (ANHGMtex)
   N-Acetyl-D-glucosamine(anhydrous)N-Acetylmuramic acid [extracellular space] <=> N-Acetyl-D-glucosamine(anhydrous)N-Acetylmuramic acid [periplasm]

5. Arsenite transport via diffusion (extracellular to periplasm) (ASO3tex)
   Arsenite [extracellular space] <=> Arsenite [periplasm]

6. Butyrate transport via diffusion (extracellular to periplasm) (BUTtex)
   Butyrate (n-C4:0) [extracellular space] <=> Butyrate (n-C4:0) [periplasm]
   Genes: WP_013513761.1

7. Calcium (Ca+2) transport via diffusion (extracellular to periplasm) (CA2tex), EC 3.6.3.8
   Calcium [extracellular space] <=> Calcium [periplasm]
   Genes: WP_013513761.1

8. Cadmium (Cd+2) transport via diffusion (extracellular to periplasm) (CD2tex)
   Cadmium [extracellular space] <=> Cadmium [periplasm]
   Genes: WP_013513761.1

9. Chitobiose transport via diffusion (extracellular to periplasm) (CHTBStex)
   N,N'-diacetylchitobiose [extracellular space] <=> N,N'-diacetylchitobiose [periplasm]

10. Chloride (Cl-1) transport via diffusion (extracellular to periplasm) (CLtex)
   Chloride [extracellular space] <=> Chloride [periplasm]
   Genes: WP_013513761.1

11. CO2 transport via diffusion (extracellular to periplasm) (CO2tex)
   CO2 [extracellular space] <=> CO2 [periplasm]
   Genes: WP_013513761.1

12. Cobalt (Co+2) transport via diffusion (extracellular to periplasm) (COBALT2tex)
   Co2+ [extracellular space] <=> Co2+ [periplasm]
   Genes: WP_013513761.1

13. Copper (Cu+2) transport via diffusion (extracellular to periplasm) (CU2tex)
   Cu2+ [extracellular space] <=> Cu2+ [periplasm]
   Genes: WP_013513761.1

14. D-Alanine transport via diffusion (extracellular to periplasm) (DALAtex)
   D-Alanine [extracellular space] <=> D-Alanine [periplasm]

15. Decanoate transport via diffusion (extracellular to periplasm) (DCAtex)
   Decanoate (n-C10:0) [extracellular space] <=> Decanoate (n-C10:0) [periplasm]

16. Ethanol transport via diffusion (extracellular to periplasm) (ETOHtex)
   Ethanol [extracellular space] <=> Ethanol [periplasm]
   Genes: WP_013513761.1

17. Iron (II) transport via diffusion (extracellular to periplasm) (FE2tex)
   Fe2+ [extracellular space] <=> Fe2+ [periplasm]
   Genes: WP_013513761.1

18. Formate transport via diffusion (extracellular to periplasm) (FORtex)
   Formate [extracellular space] <=> Formate [periplasm]
   Genes: WP_013513761.1

19. Fumarate transport via diffusion (extracellular to periplasm) (FUMtex)
   Fumarate [extracellular space] <=> Fumarate [periplasm]

20. Glycero-3-phosphoethanolamine transport via diffusion (extracellular to periplasm) (G3PEtex)
   Sn-Glycero-3-phosphoethanolamine [extracellular space] <=> Sn-Glycero-3-phosphoethanolamine [periplasm]

21. Glycerophoglycerol transport via diffusion (extracellular to periplasm) (G3PGtex)
   Glycerophosphoglycerol [extracellular space] <=> Glycerophosphoglycerol [periplasm]

22. D-glucuronat transport via diffusion (extracellular to periplasm) (GLCURtex)
   D-Glucuronate [extracellular space] <=> D-Glucuronate [periplasm]
   Genes: WP_013513761.1

23. Glycerol transport via diffusion (extracellular to periplasm) (GLYCtex)
   Glycerol [extracellular space] <=> Glycerol [periplasm]
   Genes: WP_013513761.1

24. H2O transport via diffusion (extracellular to periplasm) (H2Otex)
   H2O [extracellular space] <=> H2O [periplasm]
   Genes: WP_013513761.1 or WP_013515121.1 (can also be spontaneous)

25. H2s transport via diffusion (extracellular to periplasm) (H2Stex)
   Hydrogen sulfide [extracellular space] <=> Hydrogen sulfide [periplasm]

26. Hydrogen transport via diffusion (extracellular to periplasm) (H2tex)
   H2 [extracellular space] <=> H2 [periplasm]
   Genes: WP_013513761.1

27. Proton transport via diffusion (extracellular to periplasm) (Htex)
   H+ [extracellular space] <=> H+ [periplasm]
   Genes: WP_013513761.1

28. Hypoxanthine transport via diffusion (extracellular to periplasm) (HYXNtex)
   Hypoxanthine [extracellular space] <=> Hypoxanthine [periplasm]
   Genes: WP_013513761.1

29. L-isoleucine transport via diffusion (extracellular to periplasm) (ILEtex)
   L-Isoleucine [extracellular space] <=> L-Isoleucine [periplasm]
   Genes: WP_013513761.1

30. Potassium transport via diffusion (extracellular to periplasm) (Ktex)
   Potassium [extracellular space] <=> Potassium [periplasm]
   Genes: WP_013513761.1

31. L-leucine transport via diffusion (extracellular to periplasm) (LEUtex)
   L-Leucine [extracellular space] <=> L-Leucine [periplasm]
   Genes: WP_013513761.1

32. L-lysine transport via diffusion (extracellular to periplasm) (LYStex)
   L-Lysine [extracellular space] <=> L-Lysine [periplasm]
   Genes: WP_013513761.1

33. Methanol transport via diffusion (extracellular to periplasm) (MEOHtex)
   Methanol [extracellular space] <=> Methanol [periplasm]
   Genes: WP_013513761.1

34. Magnesium (Mg+2) transport via diffusion (extracellular to periplasm) (MG2tex)
   Magnesium [extracellular space] <=> Magnesium [periplasm]
   Genes: WP_013513761.1

35. Manganese (Mn+2) transport via diffusion (extracellular to periplasm) (MNtex)
   Mn2+ [extracellular space] <=> Mn2+ [periplasm]
   Genes: WP_013513761.1

36. Sodium transport via diffusion (extracellular to periplasm) (NAtex)
   Sodium [extracellular space] <=> Sodium [periplasm]
   Genes: WP_013513761.1

37. Ammonia transport via diffusion (extracellular to periplasm) (NH4tex)
   Ammonium [extracellular space] <=> Ammonium [periplasm]
   Genes: WP_013513761.1 (can also be spontaneous)

38. Nickel transport via diffusion (extracellular to periplasm) (NI2tex)
   Nickel [extracellular space] <=> Nickel [periplasm]
   Genes: WP_013513761.1

39. Nitrite transport via diffusion (extracellular to periplasm) (NO2tex)
   Nitrite [extracellular space] <=> Nitrite [periplasm]
   Genes: WP_013513761.1

40. Nitrate transport via diffusion (extracellular to periplasm) (NO3tex)
   Nitrate [extracellular space] <=> Nitrate [periplasm]
   Genes: WP_013513761.1

41. Octanoate transport via diffusion (extracellular to periplasm) (OCTAtex)
   Octanoate (n-C8:0) [extracellular space] <=> Octanoate (n-C8:0) [periplasm]

42. Phosphate transport via diffusion (extracellular to periplasm) (PItex)
   Phosphate [extracellular space] <=> Phosphate [periplasm]
   Genes: WP_013513761.1

43. Propionate transport via diffusion (PPAtex)
   Propionate (n-C3:0) [extracellular space] <=> Propionate (n-C3:0) [periplasm]
   Genes: WP_013513761.1

44. L-proline transport via diffusion (extracellular to periplasm) (PROtex)
   L-Proline [extracellular space] <=> L-Proline [periplasm]

45. Pyruvate transport via diffusion (extracellular to periplasm) (PYRtex)
   Pyruvate [extracellular space] <=> Pyruvate [periplasm]
   Genes: WP_013513761.1

46. Sulfite transport via diffusion (extracellular to periplasm) (SO3tex)
   Sulfite [extracellular space] <=> Sulfite [periplasm]
   Genes: WP_013513761.1

47. Sulfate transport via diffusion (extracellular to periplasm) (SO4tex)
   Sulfate [extracellular space] <=> Sulfate [periplasm]
   Genes: WP_013513761.1

48. L-threonine transport via diffusion (extracellular to periplasm) (THRtex)
   L-Threonine [extracellular space] <=> L-Threonine [periplasm]

49. Thiosulfate transport via diffusion (extracellular to periplasm) (TSULtex)
   Thiosulfate [extracellular space] <=> Thiosulfate [periplasm]
   Genes: WP_013513761.1

50. UDPglucose transport via diffusion (extracellular to periplasm) (UDPGtex)
   UDPglucose [extracellular space] <=> UDPglucose [periplasm]

51. L-valine transport via diffusion (extracellular to periplasm) (VALtex)
   L-Valine [extracellular space] <=> L-Valine [periplasm]
   Genes: WP_013513761.1

52. Zinc (Zn+2) transport via diffusion (extracellular to periplasm) (Zn2tex)
   Zinc [extracellular space] <=> Zinc [periplasm]
   Genes: WP_013513761.1